Tetrahydrofolate interconversion in Salinivirga cyanobacteriivorans

Class: One-carbon metabolism. Proteins placed by automatic annotation (unreviewed entries).

Member: glycine hydroxymethyltransferase (EC 2.1.2.1). Genes: glyA (L21SP5_03491, A0A0S2I474)
  (6R)-5,10-methylene-5,6,7,8-tetrahydrofolate + glycine + H2O = (6S)-5,6,7,8-tetrahydrofolate + L-serine [RHEA:15481]
Member: methylenetetrahydrofolate reductase (NADH) (EC 1.5.1.54); methylenetetrahydrofolate reductase [NAD(P)H] (EC 1.5.1.20). Genes: metF (L21SP5_03805, A0A0S2I4X2)
  (6S)-5-methyl-5,6,7,8-tetrahydrofolate + NAD(+) = (6R)-5,10-methylene-5,6,7,8-tetrahydrofolate + NADH + H(+) [RHEA:19821]
Member: formate--tetrahydrofolate ligase (EC 6.3.4.3). Genes: fhs (L21SP5_03345, A0A0S2I3L9)
  (6S)-5,6,7,8-tetrahydrofolate + formate + ATP = (6R)-10-formyltetrahydrofolate + ADP + phosphate [RHEA:20221]
Member: methenyltetrahydrofolate cyclohydrolase (EC 3.5.4.9); methylenetetrahydrofolate dehydrogenase (NADP(+)) (EC 1.5.1.5). Genes: folD (L21SP5_01154, A0A0S2HXP1)
  (6R)-5,10-methenyltetrahydrofolate + H2O = (6R)-10-formyltetrahydrofolate + H(+) [RHEA:23700]
  (6R)-5,10-methylene-5,6,7,8-tetrahydrofolate + NADP(+) = (6R)-5,10-methenyltetrahydrofolate + NADPH [RHEA:22812]
